A KEGG organism pathway
Organism: Candidatus Nitrosocosmicus oleophilus (Prokaryotes > Archaea > Nitrososphaerota > Nitrosocosmicus)
Projected from a reference pathway through KEGG orthologs, so not all of it need apply to this organism.

Reaction sequence 1:
Step 1: 5-Amino-6-(1-D-ribitylamino)uracil => 5-Amino-5-(4-hydroxybenzyl)-6-(D-ribitylimino)-5,6-dihydrouracil. 5-Amino-6-(1-D-ribitylamino)uracil + L-Tyrosine + S-Adenosyl-L-methionine <=> 5-Amino-5-(4-hydroxybenzyl)-6-(D-ribitylimino)-5,6-dihydrouracil + Iminoglycine + L-Methionine + 5'-Deoxyadenosine (R12161, EC 2.5.1.147). Catalysed by 5-amino-6-(D-ribitylamino)uracil---L-tyrosine 4-hydroxyphenyl transferase: mqnE_1 (NMY3_02529).
Step 2: 5-Amino-5-(4-hydroxybenzyl)-6-(D-ribitylimino)-5,6-dihydrouracil => 7,8-Didemethyl-8-hydroxy-5-deazariboflavin. 5-Amino-5-(4-hydroxybenzyl)-6-(D-ribitylimino)-5,6-dihydrouracil + S-Adenosyl-L-methionine <=> 7,8-Didemethyl-8-hydroxy-5-deazariboflavin + Ammonia + L-Methionine + 5'-Deoxyadenosine (R12162, EC 4.3.1.32). Catalysed by 7,8-didemethyl-8-hydroxy-5-deazariboflavin synthase: NMY3_02530.
Step 3: New starting compound: (2S)-2-Phospholactate => (2S)-Lactyl-2-diphospho-5'-guanosine. (2S)-2-Phospholactate + GTP <=> (2S)-Lactyl-2-diphospho-5'-guanosine + Diphosphate (R09397, EC 2.7.7.68). Catalysed by 2-phospho-L-lactate/phosphoenolpyruvate guanylyltransferase: cofC (NMY3_01424).
Step 4: (2S)-Lactyl-2-diphospho-5'-guanosine + 7,8-Didemethyl-8-hydroxy-5-deazariboflavin => Coenzyme F420-0. 7,8-Didemethyl-8-hydroxy-5-deazariboflavin + (2S)-Lactyl-2-diphospho-5'-guanosine <=> Coenzyme F420-0 + GMP (R09398, EC 2.7.8.28). Catalysed by LPPG:FO 2-phospho-L-lactate transferase: cofD (NMY3_01423).
Step 5: Coenzyme F420-0 => Coenzyme F420-1. Coenzyme F420-0 + GTP + L-Glutamate <=> Coenzyme F420-1 + GDP + Orthophosphate (R09399, EC 6.3.2.31). Catalysed by coenzyme F420-0:L-glutamate ligase / coenzyme F420-1:gamma-L-glutamate ligase: fbiB_2 (NMY3_02366).
Step 6: Coenzyme F420-1 => Coenzyme F420. Coenzyme F420-1 + GTP + L-Glutamate <=> Coenzyme F420 + GDP + Orthophosphate (R09400, EC 6.3.2.34). Catalysed by coenzyme F420-0:L-glutamate ligase / coenzyme F420-1:gamma-L-glutamate ligase: fbiB_2.

Reaction sequence 2 (genes listed for only part of it):
Step 1: 3-Phospho-D-glycerate => 3-Phosphonooxypyruvate. 3-Phospho-D-glycerate + NAD+ <=> 3-Phosphonooxypyruvate + NADH + H+ (R01513, EC 1.1.1.95). Catalysed by D-3-phosphoglycerate dehydrogenase / 2-oxoglutarate reductase: hprA (NMY3_01108), slcC_1 (NMY3_01264), slcC_2 (NMY3_03411).
Step 2: 3-Phosphonooxypyruvate => O-Phospho-L-serine. Reaction R04173. No gene is listed for this step.
Step 3: O-Phospho-L-serine => L-Serine. O-Phospho-L-serine + H2O <=> L-Serine + Orthophosphate (R00582, EC 3.1.3.3). Catalysed by phosphoserine phosphatase: serB_1 (NMY3_02365), serB_2 (NMY3_02750).

Further reactions:
* Glycine => L-Serine. 5,10-Methylenetetrahydrofolate + Glycine + H2O <=> Tetrahydrofolate + L-Serine (R00945, EC 2.1.2.1). Catalysed by glycine hydroxymethyltransferase: glyA (NMY3_00797).
* D-Glycerate => 2-Phospho-D-glycerate. D-Glycerate + ATP <=> 2-Phospho-D-glycerate + ADP (R08572, EC 2.7.1.165). Catalysed by glycerate 2-kinase: ttuD (NMY3_02325).
* 2-Phospho-D-glycerate <=> Phosphoenolpyruvate. 2-Phospho-D-glycerate <=> Phosphoenolpyruvate + H2O (R00658, EC 4.2.1.11). Catalysed by enolase 1/2/3: eno (NMY3_02128).
* Oxaloacetate => (S)-Malate. (S)-Malate + NAD+ <=> Oxaloacetate + NADH + H+ (R00342, EC 1.1.1.37). Catalysed by malate dehydrogenase: mdh (NMY3_01945).
* 5-Methyl-5,6,7,8-tetrahydromethanopterin + Coenzyme M <=> 2-(Methylthio)ethanesulfonate. 5-Methyl-5,6,7,8-tetrahydromethanopterin + Coenzyme M + 2 Sodium cation(side 1) <=> 5,6,7,8-Tetrahydromethanopterin + 2-(Methylthio)ethanesulfonate + 2 Sodium cation(side 2) (R04347, EC 7.2.1.4). Catalysed by tetrahydromethanopterin S-methyltransferase subunit A: NMY3_01886.
* Acetate <=> Acetyl-CoA. ATP + Acetate + CoA <=> AMP + Diphosphate + Acetyl-CoA (R00235, EC 6.2.1.1). Catalysed by acetyl-CoA synthetase: acs_1 (NMY3_00630), acs_2 (NMY3_03509).
* (2R)-3-Sulfolactate => 3-Sulfopyruvate. (2R)-3-Sulfolactate + NAD+ <=> 3-Sulfopyruvate + NADH + H+ (R07136, EC 1.1.1.37). Catalysed by malate dehydrogenase: mdh.
* Glycerone phosphate <=> D-Fructose 1,6-bisphosphate. D-Fructose 1,6-bisphosphate <=> Glycerone phosphate + D-Glyceraldehyde 3-phosphate (R01068, EC 4.1.2.13). Catalysed by fructose 1,6-bisphosphate aldolase/phosphatase: NMY3_02218, NMY3_02875; fructose-bisphosphate aldolase / 2-amino-3,7-dideoxy-D-threo-hept-6-ulosonate synthase: griI (NMY3_02544).
* D-Fructose 1,6-bisphosphate => D-Fructose 6-phosphate. D-Fructose 1,6-bisphosphate + H2O <=> D-Fructose 6-phosphate + Orthophosphate (R00762, EC 3.1.3.11). Catalysed by fructose 1,6-bisphosphate aldolase/phosphatase: NMY3_02218, NMY3_02875.
* Methane => Methanol. Methane + Hydroquinone + Oxygen <=> Methanol + Quinone + H2O (R09518, EC 1.14.18.3). Catalysed by methane/ammonia monooxygenase subunit B: NMY3_03276; methane/ammonia monooxygenase subunit C: NMY3_00800, NMY3_00810, NMY3_03082.
* L-Serine => 5,10-Methylenetetrahydromethanopterin. L-Serine + 5,6,7,8-Tetrahydromethanopterin <=> 5,10-Methylenetetrahydromethanopterin + Glycine + H2O (R09099, EC 2.1.2.1). Catalysed by glycine hydroxymethyltransferase: glyA.
* 2-Phospho-D-glycerate <=> 3-Phospho-D-glycerate (R01518, EC 5.4.2.11, 5.4.2.12). Catalysed by 2,3-bisphosphoglycerate-dependent phosphoglycerate mutase: pspB (NMY3_01255); 2,3-bisphosphoglycerate-independent phosphoglycerate mutase: NMY3_02353.
* Phosphoenolpyruvate => Enolpyruvoyl-2-diphospho-5'-guanosine. Phosphoenolpyruvate + GTP <=> Enolpyruvoyl-2-diphospho-5'-guanosine + Diphosphate (R12646, EC 2.7.7.105). Catalysed by 2-phospho-L-lactate/phosphoenolpyruvate guanylyltransferase: cofC.
* Enolpyruvoyl-2-diphospho-5'-guanosine + 7,8-Didemethyl-8-hydroxy-5-deazariboflavin => Dehydro coenzyme F420-0. Enolpyruvoyl-2-diphospho-5'-guanosine + 7,8-Didemethyl-8-hydroxy-5-deazariboflavin <=> GMP + Dehydro coenzyme F420-0 (R12648, EC 2.7.8.28). Catalysed by LPPG:FO 2-phospho-L-lactate transferase: cofD.
* Formate => CO2. Formate + NAD+ <=> H+ + CO2 + NADH (R00519, EC 1.17.1.9). Catalysed by formate dehydrogenase: NMY3_00092.
* Links Coenzyme M + 5-Methyl-H4SPT and 2-(Methylthio)ethanesulfonate + Tetrahydrosarcinapterin. 5-Methyl-H4SPT + Coenzyme M + 2 Sodium cation(side 1) <=> Tetrahydrosarcinapterin + 2-(Methylthio)ethanesulfonate + 2 Sodium cation(side 2) (R12291, EC 7.2.1.4). Catalysed by tetrahydromethanopterin S-methyltransferase subunit A: NMY3_01886.
* Methylamine => N-Methyl-L-glutamate. Methylamine + L-Glutamate <=> Ammonia + N-Methyl-L-glutamate (R01586, EC 2.1.1.21). Catalysed by methylamine---glutamate N-methyltransferase subunit A: glmS_1 (NMY3_03180); methylamine---glutamate N-methyltransferase subunit C: gltA (NMY3_03182).

Compounds on the reference map, across all species:
CO2; Pyruvate; Acetyl-CoA; Acetate; Oxaloacetate; Glycine; Glyoxylate; Formate; L-Serine; Formaldehyde; Phosphoenolpyruvate; L-Tyrosine; D-Fructose 6-phosphate; Tetrahydrofolate; Glycerone phosphate; D-Glyceraldehyde 3-phosphate; Methanol; 5,10-Methylenetetrahydrofolate; (S)-Malate; Hydroxypyruvate; Glycerone; 3-Phospho-D-glycerate; D-Ribulose 5-phosphate; Methylamine; Acetyl phosphate; D-Xylulose 5-phosphate; CO; D-Glycerate; 2-Oxoadipate; D-Fructose 1,6-bisphosphate; Tyramine; Dimethylamine; Trimethylamine; Sulfoacetaldehyde; 2-Phospho-D-glycerate; Methanofuran; Coenzyme F420; Formylmethanofuran; O-Phospho-L-serine; S-Formylglutathione; N-Methyl-L-glutamate; Reduced coenzyme F420; Trimethylamine N-oxide; 5,6,7,8-Tetrahydromethanopterin; 5-Formyl-5,6,7,8-tetrahydromethanopterin; Methane; 3-Phosphonooxypyruvate; Coenzyme M; 2-(Methylthio)ethanesulfonate; 5,10-Methenyltetrahydromethanopterin; L-Malyl-CoA; 5,10-Methylenetetrahydromethanopterin; 5-Methyl-5,6,7,8-tetrahydromethanopterin; Coenzyme B; 5-Amino-6-(1-D-ribitylamino)uracil; Coenzyme M 7-mercaptoheptanoylthreonine-phosphate heterodisulfide; 3-Sulfopyruvate; D-arabino-Hex-3-ulose 6-phosphate; (2R)-O-Phospho-3-sulfolactate; (2R)-3-Sulfolactate; S-(Hydroxymethyl)glutathione; (R)-(Homo)2-citrate; 2-Oxopimelate; 2-Oxosuberate; 7-Oxoheptanoic acid; 7-Mercaptoheptanoic acid; 7-Mercaptoheptanoylthreonine; (-)-threo-Iso(homo)2-citrate; (R)-(Homo)3-citrate; (-)-threo-Iso(homo)3-citrate; 5-Methyl-H4SPT; Tetrahydrosarcinapterin; Coenzyme F420-3; Coenzyme F420-1; Coenzyme F420-0; 7,8-Didemethyl-8-hydroxy-5-deazariboflavin; (2S)-Lactyl-2-diphospho-5'-guanosine; (2S)-2-Phospholactate; cis-(Homo)2-aconitate; cis-(Homo)3-aconitate; gamma-Glutamyltyramine; (5-Formylfuran-3-yl)methyl phosphate; [5-(Aminomethyl)furan-3-yl]methyl phosphate; [5-(Aminomethyl)furan-3-yl]methyl diphosphate; (4-{4-[2-(gamma-L-Glutamylamino)ethyl]phenoxymethyl}furan-2-yl)methanamine; 5-Amino-5-(4-hydroxybenzyl)-6-(D-ribitylimino)-5,6-dihydrouracil; Dehydro coenzyme F420-0; Enolpyruvoyl-2-diphospho-5'-guanosine

The pathway described above: Methane metabolism - Candidatus Nitrosocosmicus oleophilus
KEGG pathway taa00680
Class: Metabolism > Energy metabolism

Methane is metabolized principally by methanotrophs and methanogens in the global carbon cycle. Methanotrophs consume methane as the only source of carbon, while methanogens produce methane as a metabolic byproduct. Methylotrophs, which are microorganisms that can obtain energy for growth by oxidizing one-carbon compounds, such as methanol and methane, are situated between methanotrophs and methanogens. Methanogens can obtain energy for growth by converting a limited number of substrates to methane under anaerobic conditions. Three types of methanogenic pathways are known: CO2 to methane, methanol to methane, and acetate to methane. Methanogens use 2-mercaptoethanesulfonate (CoM; coenzyme M) as the terminal methyl carrier in methanogenesis and have four enzymes for CoM biosynthesis. Coenzyme B-Coenzyme M heterodisulfide reductase (Hdr), requiring for the final reaction steps of methanogenic pathway, is divided into two types: cytoplasmic HdrABC in most methanogens and membrane-bound HdrED in Methanosarcina species. In methanotrophs and methyltrophs methane is oxidized to form formaldehyde, which is at the diverging point for further oxidation to CO2 for energy source and assimilation for biosynthesis. There are three pathways that convert formaldehyde to C2 or C3 compounds: serine pathway, ribulose monophosphate pathway, and xylulose monophosphate pathway. The first two pathways are found in prokaryotes and the third is found in yeast. As a special case of methylotrophs, various amines can be used as carbon sources in trimethylamine metabolism.

Modules complete in this genome:
* F420 biosynthesis, archaea (M00378)

Related pathways:
* Glycolysis / Gluconeogenesis; Pentose phosphate pathway; Glycine, serine and threonine metabolism; Lysine biosynthesis; Glyoxylate and dicarboxylate metabolism; Other carbon fixation pathways; Riboflavin metabolism; Folate biosynthesis; Nitrogen metabolism; Sulfur metabolism
